Organism: Roseivirga seohaensis subsp. aquiponti. Proteins placed by automatic annotation (unreviewed entries).

Sub-pathway: N(2)-acetyl-L-ornithine from L-glutamate
Step 2 of 4: acetylglutamate kinase (EC 2.7.2.8). Genes: argB (OB69_12445, A0A0L8AJ51)
  N-acetyl-L-glutamate + ATP = N-acetyl-L-glutamyl 5-phosphate + ADP [RHEA:14629]
Step 3 of 4: N-acetyl-gamma-glutamyl-phosphate reductase (EC 1.2.1.38). Genes: argC (OB69_12430, A0A0L8AJJ0)
  N-acetyl-L-glutamate 5-semialdehyde + phosphate + NADP(+) = N-acetyl-L-glutamyl 5-phosphate + NADPH + H(+) [RHEA:21588]

Sub-pathway: carbamoyl phosphate from bicarbonate
Step 1 of 1: carbamoyl-phosphate synthase (glutamine-hydrolyzing) (EC 6.3.5.5). Genes: carA (OB69_06575, A0A0L8AMI9)
  hydrogencarbonate + L-glutamine + 2 ATP + H2O = carbamoyl phosphate + L-glutamate + 2 ADP + phosphate + 2 H(+) [RHEA:18633]
  L-glutamine + H2O = L-glutamate + NH4(+) [RHEA:15889]

Sub-pathway: L-arginine from L-ornithine and carbamoyl phosphate
Step 3 of 3: argininosuccinate lyase (EC 4.3.2.1). Genes: argH (OB69_09215, A0A0L8AL62)
  2-(N(omega)-L-arginino)succinate = fumarate + L-arginine [RHEA:24020]

Not placed at a step:
Member: N-succinylornithine carbamoyltransferase (EC 2.1.3.11). Genes: argF' (OB69_12440, A0A0L8AIZ5)
  N(2)-succinyl-L-ornithine + carbamoyl phosphate = N(2)-succinyl-L-citrulline + phosphate + H(+) [RHEA:25884]
Other members. Genes: OB69_12425 (A0A0L8AJR7)

Pathway: L-arginine biosynthesis (amino-acid biosynthesis) in Roseivirga seohaensis subsp. aquiponti.
